# Notch signaling pathway - Malurus melanocephalus (red-backed fairy wren)
KEGG pathway mmea04330
Organism: Malurus melanocephalus (red-backed fairy wren) (Eukaryotes > Animals > Birds > Passeriformes)
The steps and any description are KEGG's general ones. This genome's genes are matched to them by orthology.
Class: Environmental Information Processing > Signal transduction

The Notch signaling pathway is an evolutionarily conserved, intercellular signaling mechanism essential for proper embryonic development in all metazoan organisms in the Animal kingdom. The Notch proteins (Notch1-Notch4 in vertebrates) are single-pass receptors that are activated by the Delta (or Delta-like) and Jagged/Serrate families of membrane-bound ligands. They are transported to the plasma membrane as cleaved, but otherwise intact polypeptides. Interaction with ligand leads to two additional proteolytic cleavages that liberate the Notch intracellular domain (NICD) from the plasma membrane. The NICD translocates to the nucleus, where it forms a complex with the DNA binding protein CSL, displacing a histone deacetylase (HDAc)-co-repressor (CoR) complex from CSL. Components of an activation complex, such as MAML1 and histone acetyltransferases (HATs), are recruited to the NICD-CSL complex, leading to the transcriptional activation of Notch target genes.

## Interactions and regulation (reference wiring, genes placed by orthology)
- Key: -> activation, -| inhibition, => induced expression, =| repressed expression, --- binding, -+- dissociation, ..> indirect effect, -/- lost interaction, ... state change.
- LFNG/MFNG/RFNG -> NOTCH1/NOTCH2 (inhibition)
- NOTCH1/NOTCH2 -> DTX4 group (DTX4, DTX3, DTX2, DTX3L, 130585101 [DTX])
- NOTCH1/NOTCH2 is linked to RBPJL/RBPJ via Notch intracellular domain
- RBPJL/RBPJ => HES1/130584509 [HES5]/130584510 [HES5]; PTCRA; HEY1/HEY2/HEYL; NRARP
- RBPJL/RBPJ --- SNW1
- DLL1/DLL4 -> NOTCH1/NOTCH2
- JAG1/JAG2 -> NOTCH1/NOTCH2 (inhibition)
- ADAM17 -> NOTCH1/NOTCH2
- NUMB -| NOTCH1/NOTCH2
- ITCH -| NOTCH1/NOTCH2 (ubiquitination)
- the complex of APH1A/130575583 [APH1] + PSEN1/PSEN2 + 130587342 [NCSTN] -> NOTCH1/NOTCH2
- the complex of CREBBP group (CREBBP, EP300, KAT2A, KAT2B) + MAML3/MAML2/MAML1 -> RBPJL/RBPJ
- DVL3 -| NOTCH1/NOTCH2
- SPEN -| RBPJL/RBPJ
- the complex of HDAC2 + CTBP2/CTBP1/130584350 [CTBP] -| RBPJL/RBPJ
- HES1 -| RBPJL/RBPJ
- the complex of HDAC2 + TLE3 group (TLE3, TLE1, 130580198 [GRO], 130580206 [GRO], 130573250 [GRO]) -| RBPJL/RBPJ
- the complex of HDAC2 + CIRSR + NCOR2 -| RBPJL/RBPJ
- NRARP -| RBPJL/RBPJ
- ATXN1L/ATXN1 -| RBPJL/RBPJ

## Genes
- DLL1 (130577935): delta-like protein 1 [K06051]
- DLL4 (130573236): LOW QUALITY PROTEIN: delta-like protein 4 [K06051]
- JAG1 (130575260): protein jagged-1 [K06052]
- JAG2 (130579649): protein jagged-2 isoform X1 [K21635]
- LFNG (130575731): beta-1,3-N-acetylglucosaminyltransferase lunatic fringe [K05948; EC 2.4.1.222]
- MFNG (130586894): beta-1,3-N-acetylglucosaminyltransferase manic fringe isoform X1 [K05948; EC 2.4.1.222]
- RFNG (130581992): LOW QUALITY PROTEIN: beta-1,3-N-acetylglucosaminyltransferase radical fringe [K05948; EC 2.4.1.222]
- NOTCH1 (130582266): neurogenic locus notch homolog protein 1 isoform X1 [K02599]
- NOTCH2 (130577444): neurogenic locus notch homolog protein 2 [K20994]
- RBPJL (130580720): recombining binding protein suppressor of hairless-like protein [K06053]
- RBPJ (130572977): recombining binding protein suppressor of hairless isoform X1 [K06053]
- HES1 (130583320): transcription factor HES-1 [K06054]
- 130584509: transcription factor HES-5-like [K06055]
- 130584510: transcription factor HES-5-like [K06055]
- HEY1 (130575881): hairy/enhancer-of-split related with YRPW motif protein 1 [K09091]
- HEY2 (130572142): hairy/enhancer-of-split related with YRPW motif protein 2 [K09091]
- HEYL (130584030): hairy/enhancer-of-split related with YRPW motif-like protein [K09091]
- PTCRA (130581291): pre T-cell antigen receptor alpha [K06056]
- NRARP (130584591): notch-regulated ankyrin repeat-containing protein [K26480]
- DVL3 (130574129): segment polarity protein dishevelled homolog DVL-3 isoform X1 [K02353]
- NUMB (130573737): protein numb homolog isoform X1 [K06057]
- ITCH (130585931): E3 ubiquitin-protein ligase Itchy homolog isoform X1 [K05632; EC 2.3.2.26]
- DTX4 (130581628): E3 ubiquitin-protein ligase DTX4 [K06058; EC 2.3.2.27]
- DTX3 (130588305): probable E3 ubiquitin-protein ligase DTX3 [K06058; EC 2.3.2.27]
- DTX2 (130577750): probable E3 ubiquitin-protein ligase DTX2 isoform X1 [K06058; EC 2.3.2.27]
- DTX3L (130579721): E3 ubiquitin-protein ligase DTX3L [K06058; EC 2.3.2.27]
- 130585101: E3 ubiquitin-protein ligase DTX1-like [K06058; EC 2.3.2.27]
- ADAM17 (130576652): disintegrin and metalloproteinase domain-containing protein 17 [K06059; EC 3.4.24.86]
- PSEN1 (130573800): presenilin-1 isoform X1 [K04505; EC 3.4.23.-]
- PSEN2 (130578655): presenilin-2 isoform X1 [K04522; EC 3.4.23.-]
- 130587342: nicastrin-like [K06171]
- 130575583: gamma-secretase subunit Aph-1b-like [K06172]
- APH1A (130585320): gamma-secretase subunit APH-1A isoform X1 [K06172]
- MAML3 (130582147): mastermind-like protein 3 [K06061]
- MAML2 (130578125): mastermind-like protein 2 [K06061]
- MAML1 (130579345): mastermind-like protein 1 isoform X1 [K06061]
- CREBBP (130577217): CREB-binding protein isoform X1 [K04498; EC 2.3.1.48]
- EP300 (130587957): histone acetyltransferase p300 [K04498; EC 2.3.1.48]
- KAT2A (130581436): histone acetyltransferase KAT2A [K06062; EC 2.3.1.48]
- KAT2B (130582772): histone acetyltransferase KAT2B [K06062; EC 2.3.1.48]
- SNW1 (130581732): SNW domain-containing protein 1 [K06063]
- CTBP2 (130582483): C-terminal-binding protein 2 [K04496; EC 1.1.1.428]
- 130584350: C-terminal-binding protein 2 [K04496; EC 1.1.1.428]
- CTBP1 (130579425): C-terminal-binding protein 1 isoform X1 [K04496; EC 1.1.1.428]
- 130580198: transducin-like enhancer protein 1 [K04497]
- 130580206: transducin-like enhancer protein 2 [K04497]
- TLE3 (130582557): transducin-like enhancer protein 3 isoform X1 [K04497]
- 130573250: transducin-like enhancer protein 4 isoform X1 [K04497]
- TLE1 (130573251): transducin-like enhancer protein 1 isoform X1 [K04497]
- NCOR2 (130580979): nuclear receptor corepressor 2 isoform X1 [K06065]
- CIRSR (130572180): corepressor interacting with RBPJ 1 [K06066]
- SPEN (130581862): msx2-interacting protein isoform X1 [K25100]
- HDAC2 (130589062): histone deacetylase 2 [K06067; EC 3.5.1.98]
- ATXN1L (130583609): ataxin-1-like [K23616]
- ATXN1 (130574302): ataxin-1 [K23616]
